A KEGG organism pathway
Organism: Saccharomonospora viridis (Prokaryotes > Bacteria > Actinomycetota > Saccharomonospora)
Genes are placed on KEGG's reference pathway by orthology. The organism may not use every step.

Reaction sequence 1 (genes listed for only part of it):
Step 1: Phenylacetic acid => Phenylacetyl-CoA. ATP + Phenylacetic acid + CoA <=> AMP + Diphosphate + Phenylacetyl-CoA (R02539, EC 6.2.1.30). Catalysed by phenylacetate-CoA ligase: Svir_26570.
Step 2: Phenylacetyl-CoA => 2-(1,2-Epoxy-1,2-dihydrophenyl)acetyl-CoA. Phenylacetyl-CoA + Oxygen + NADPH + H+ <=> 2-(1,2-Epoxy-1,2-dihydrophenyl)acetyl-CoA + H2O + NADP+ (R09838, EC 1.14.13.149). Catalysed by ring-1,2-phenylacetyl-CoA epoxidase subunit PaaA: Svir_26530; ring-1,2-phenylacetyl-CoA epoxidase subunit PaaB: Svir_26520; ring-1,2-phenylacetyl-CoA epoxidase subunit PaaC: Svir_26510; ring-1,2-phenylacetyl-CoA epoxidase subunit PaaD: Svir_26500; ring-1,2-phenylacetyl-CoA epoxidase subunit PaaE: Svir_26490.
Step 3: 2-(1,2-Epoxy-1,2-dihydrophenyl)acetyl-CoA <=> 2-Oxepin-2(3H)-ylideneacetyl-CoA (R09837, EC 5.3.3.18). Catalysed by 2-(1,2-epoxy-1,2-dihydrophenyl)acetyl-CoA isomerase: Svir_06370, Svir_18010, Svir_33170.
Step 4: 2-Oxepin-2(3H)-ylideneacetyl-CoA => 3-Oxo-5,6-dehydrosuberyl-CoA semialdehyde. 2-Oxepin-2(3H)-ylideneacetyl-CoA + H2O <=> 3-Oxo-5,6-dehydrosuberyl-CoA semialdehyde (R09836, EC 3.3.2.12). Catalysed by oxepin-CoA hydrolase / 3-oxo-5,6-dehydrosuberyl-CoA semialdehyde dehydrogenase: Svir_26540.
Step 5: 3-Oxo-5,6-dehydrosuberyl-CoA semialdehyde => 3-Oxo-5,6-dehydrosuberyl-CoA. 3-Oxo-5,6-dehydrosuberyl-CoA semialdehyde + NADP+ + H2O <=> 3-Oxo-5,6-dehydrosuberyl-CoA + NADPH + H+ (R09820, EC 1.2.1.91). Catalysed by oxepin-CoA hydrolase / 3-oxo-5,6-dehydrosuberyl-CoA semialdehyde dehydrogenase: Svir_26540.
Step 6: 3-Oxo-5,6-dehydrosuberyl-CoA => 5-Carboxy-2-pentenoyl-CoA. 3-Oxo-5,6-dehydrosuberyl-CoA + CoA <=> 5-Carboxy-2-pentenoyl-CoA + Acetyl-CoA (R09839, EC 2.3.1.223). Catalysed by 2-(1,2-epoxy-1,2-dihydrophenyl)acetyl-CoA isomerase: Svir_06370, Svir_18010, Svir_33170.
Step 7: 5-Carboxy-2-pentenoyl-CoA => (3S)-3-Hydroxyadipyl-CoA. 5-Carboxy-2-pentenoyl-CoA + H2O <=> (3S)-3-Hydroxyadipyl-CoA (R06942, EC 4.2.1.17). Catalysed by enoyl-CoA hydratase: Svir_28460.
Step 8: (3S)-3-Hydroxyadipyl-CoA => 3-Oxoadipyl-CoA. (3S)-3-Hydroxyadipyl-CoA + NAD+ <=> 3-Oxoadipyl-CoA + NADH + H+ (R06941, EC 1.1.1.157). Catalysed by 3-hydroxybutyryl-CoA dehydrogenase: Svir_28730, Svir_28750, Svir_26550.
Step 9: 3-Oxoadipyl-CoA => Succinyl-CoA. Reaction R00829. No gene is listed for this step.

Further reactions:
trans-Cinnamate => cis-3-(3-Carboxyethenyl)-3,5-cyclohexadiene-1,2-diol. trans-Cinnamate + Oxygen + NADH + H+ <=> cis-3-(3-Carboxyethenyl)-3,5-cyclohexadiene-1,2-diol + NAD+ (R06783, EC 1.14.12.19). Catalysed by 3-phenylpropionate/trans-cinnamate dioxygenase ferredoxin reductase component: Svir_17830, Svir_18760; 3-phenylpropionate/trans-cinnamate dioxygenase ferredoxin component: Svir_18750.
trans-3-Hydroxycinnamate => trans-2,3-Dihydroxycinnamate. trans-3-Hydroxycinnamate + Oxygen + NADH + H+ <=> trans-2,3-Dihydroxycinnamate + H2O + NAD+ (R06787, EC 1.14.13.127). Catalysed by 3-(3-hydroxy-phenyl)propionate hydroxylase: Svir_18980.
2-Hydroxy-6-ketononatrienedioate => 2-Hydroxy-2,4-pentadienoate. 2-Hydroxy-6-ketononatrienedioate + H2O <=> 2-Hydroxy-2,4-pentadienoate + Fumarate (R06789, EC 3.7.1.14). Catalysed by 2-hydroxy-6-oxonona-2,4-dienedioate hydrolase: Svir_29710.
2-Hydroxy-6-oxonona-2,4-diene-1,9-dioate => Succinate + 2-Hydroxy-2,4-pentadienoate. 2-Hydroxy-2,4-pentadienoate + Succinate <=> 2-Hydroxy-6-oxonona-2,4-diene-1,9-dioate + H2O (R02603, EC 3.7.1.14). Catalysed by 2-hydroxy-6-oxonona-2,4-dienedioate hydrolase: Svir_29710.
3-(3-Hydroxyphenyl)propanoic acid => 3-(2,3-Dihydroxyphenyl)propanoate. 3-(3-Hydroxyphenyl)propanoic acid + Oxygen + NADH + H+ <=> 3-(2,3-Dihydroxyphenyl)propanoate + H2O + NAD+ (R06786, EC 1.14.13.127). Catalysed by 3-(3-hydroxy-phenyl)propionate hydroxylase: Svir_18980.
Phenylpropanoate => cis-3-(Carboxy-ethyl)-3,5-cyclo-hexadiene-1,2-diol. Phenylpropanoate + Oxygen + NADH + H+ <=> cis-3-(Carboxy-ethyl)-3,5-cyclo-hexadiene-1,2-diol + NAD+ (R06782, EC 1.14.12.19). Catalysed by 3-phenylpropionate/trans-cinnamate dioxygenase ferredoxin reductase component: Svir_17830, Svir_18760; 3-phenylpropionate/trans-cinnamate dioxygenase ferredoxin component: Svir_18750.
Phenylacetyl-CoA => Phenylacetic acid. Phenylacetyl-CoA + H2O <=> Phenylacetic acid + CoA (R09840, EC 3.1.2.-). Catalysed by acyl-CoA thioesterase: Svir_26560.
Phenylpyruvate <=> L-Phenylalanine. L-Phenylalanine + 2-Oxoglutarate <=> Phenylpyruvate + L-Glutamate (R00694, EC 2.6.1.1, 2.6.1.9). Catalysed by aspartate aminotransferase: Svir_23570, Svir_03600; histidinol-phosphate aminotransferase: Svir_10880, Svir_01830.
D-Phenylalanine => Phenylpyruvate. D-Phenylalanine + H2O + Quinone <=> Phenylpyruvate + Ammonia + Hydroquinone (R01374, EC 1.4.5.1). Catalysed by D-amino-acid dehydrogenase: Svir_23290.
Phenylpyruvate => 2-Hydroxyphenylacetate. Phenylpyruvate + Oxygen <=> 2-Hydroxyphenylacetate + CO2 (R01372, EC 1.13.11.27). Catalysed by 4-hydroxyphenylpyruvate dioxygenase: Svir_31830.
2-Phenylacetamide => Phenylacetic acid. 2-Phenylacetamide + H2O <=> Phenylacetic acid + Ammonia (R02540, EC 3.5.1.4). Catalysed by amidase: Svir_20980, Svir_03450.
Phenylethyl alcohol <=> Phenylacetaldehyde. Phenylethyl alcohol + NAD+ <=> Phenylacetaldehyde + NADH + H+ (R02611, EC 1.1.1.90). Catalysed by aryl-alcohol dehydrogenase: Svir_28790.

Name of this pathway: Phenylalanine metabolism - Saccharomonospora viridis
KEGG pathway svi00360
Class: Metabolism > Amino acid metabolism
